Organism: Chenopodium quinoa
Source: MapMan bin assignment (PLAZA 5.0)

Pathway (22):
- LOC110722423 (chorismate synthase 1, chloroplastic-like)
- LOC110721443 (3-phosphoshikimate 1-carboxyvinyltransferase 2-like)
- LOC110714614 (3-phosphoshikimate 1-carboxyvinyltransferase 2)
- AUR62004846
- AUR62010158
- LOC110735945 (bifunctional 3-dehydroquinate dehydratase/shikimate dehydrogenase, chloroplastic-like)
- LOC110703579 (shikimate kinase, chloroplastic-like)
- LOC110709664 (phospho-2-dehydro-3-deoxyheptonate aldolase 1, chloroplastic-like)
- AUR62038008
- LOC110724415 (3-dehydroquinate synthase, chloroplastic-like)
- AUR62005057
- AUR62003388
- LOC110731968 (chorismate synthase 1, chloroplastic-like)
- AUR62004841
- LOC110694736 (3-dehydroquinate synthase, chloroplastic-like)
- LOC110681673 (phospho-2-dehydro-3-deoxyheptonate aldolase 2, chloroplastic-like)
- LOC110724051 (shikimate kinase, chloroplastic-like)
- LOC110694674 (probable inactive shikimate kinase like 1, chloroplastic)
- LOC110736989 (bifunctional 3-dehydroquinate dehydratase/shikimate dehydrogenase, chloroplastic-like)
- LOC110703199 (shikimate kinase, chloroplastic-like)
- AUR62005055
- LOC110706616 (phospho-2-dehydro-3-deoxyheptonate aldolase 1, chloroplastic-like)

Phenylalanine and tyrosine (20):
AUR62006499, AUR62011210, AUR62011211, AUR62012718, AUR62013276, AUR62013277, AUR62023047, AUR62023932, AUR62034460, LOC110694240, LOC110701458, LOC110702963, LOC110703039, LOC110705655, LOC110711950, LOC110711963, LOC110731324, LOC110735052, LOC110736023, LOC110738121

Tryptophan (19):
AUR62012260 AUR62015700 AUR62028615 AUR62030944 AUR62032264 LOC110683155 LOC110683436 LOC110683440 LOC110688281 LOC110688286 LOC110699287 LOC110700375 LOC110705575 LOC110711610 LOC110714929 LOC110721005 LOC110724845 LOC110728172 LOC110734423

MapMan bin: Amino acid metabolism > biosynthesis > shikimate family
Identifier: 4.1.5
Parent bin: Amino acid metabolism > biosynthesis
Child terms with annotated genes: Amino acid metabolism > biosynthesis > shikimate family > shikimate pathway (22); Amino acid metabolism > biosynthesis > shikimate family > phenylalanine and tyrosine (20); Amino acid metabolism > biosynthesis > shikimate family > tryptophan (19)
